Organism: Dioscorea dumetorum
Source: MapMan bin assignment (PLAZA 5.0)

Dynamin (5):
DDU327G0016, DDU500G0317, DDU506G0341, DDU825G0002, DDU825G0009

MapMan bin: Vesicle trafficking > post-Golgi trafficking > clathrin coated vesicle (CCV) machinery > CCV plasma membrane detachment
Identifier: 22.3.1.9
Parent bin: Vesicle trafficking > post-Golgi trafficking > clathrin coated vesicle (CCV) machinery
Child terms with annotated genes: Vesicle trafficking > post-Golgi trafficking > clathrin coated vesicle (CCV) machinery > CCV plasma membrane detachment > dynamin (DRP2) (5)
